Organism: Cenchrus purpureus
Source: MapMan bin assignment (PLAZA 5.0)

Genes assigned to this bin (2):
- GWHGAORA045567
- GWHGAORA030793

MapMan bin: Cell cycle organisation > DNA replication > elongation > DNA polymerase alpha complex > catalytic component POLA1
Identifier: 13.2.3.1.1
Parent bin: Cell cycle organisation > DNA replication > elongation > DNA polymerase alpha complex
